3-chlorocatechol degradation in Paraburkholderia dioscoreae

Class: Aromatic compound metabolism. Proteins placed by automatic annotation (unreviewed entries).

Other members. Genes: catB (PDMSB3_2233, A0A5Q4YT84)
